Peptidoglycan biosynthesis - Rahnella aceris Y9602
KEGG pathway rah00550
Organism: Rahnella aceris Y9602 (Prokaryotes > Bacteria > Enterobacteria > Rahnella)
The steps and any description are KEGG's general ones. This genome's genes are matched to them by orthology.
Class: Metabolism > Glycan biosynthesis and metabolism

Peptidoglycan is a macromolecule made of long aminosugar strands cross-linked by short peptides. It forms the cell wall in bacteria surrounding the cytoplasmic membrane. The glycan strands are typically comprised of repeating N-acetylglucosamine (GlcNAc) and N-acetylmuramic acid (MurNAc) disaccharides. Each MurNAc is linked to a peptide of three to five amino acid residues. Disaccharide subunits are first assembled on the cytoplasmic side of the bacterial membrane on a polyisoprenoid anchor (lipid I and II). Polymerization of disaccharide subunits by transglycosylases and cross-linking of glycan strands by transpeptidases occur on the other side of the membrane. Bacterial cell wall biosynthesis inhibitors form a major class of antibiotics.

## Reactions
* UDP-N-acetyl-alpha-D-glucosamine => UDP-N-acetyl-3-(1-carboxyvinyl)-D-glucosamine. Phosphoenolpyruvate + UDP-N-acetyl-alpha-D-glucosamine <=> UDP-N-acetyl-3-(1-carboxyvinyl)-D-glucosamine + Orthophosphate (R00660, EC 2.5.1.7). Catalysed by UDP-N-acetylglucosamine 1-carboxyvinyltransferase: Rahaq_3967.
* UDP-N-acetyl-3-(1-carboxyvinyl)-D-glucosamine => UDP-N-acetylmuramate. UDP-N-acetylmuramate + NAD+ <=> UDP-N-acetyl-3-(1-carboxyvinyl)-D-glucosamine + NADH + H+ (R03191, EC 1.3.1.98). Catalysed by UDP-N-acetylmuramate dehydrogenase: Rahaq_4144.
* UDP-N-acetylmuramate => UDP-N-acetylmuramoyl-L-alanine. ATP + UDP-N-acetylmuramate + L-Alanine <=> ADP + Orthophosphate + UDP-N-acetylmuramoyl-L-alanine (R03193, EC 6.3.2.8). Catalysed by UDP-N-acetylmuramate--alanine ligase: Rahaq_3730.
* UDP-N-acetylmuramoyl-L-alanine => UDP-N-acetylmuramoyl-L-alanyl-D-glutamate. ATP + UDP-N-acetylmuramoyl-L-alanine + D-Glutamate <=> ADP + Orthophosphate + UDP-N-acetylmuramoyl-L-alanyl-D-glutamate (R02783, EC 6.3.2.9). Catalysed by UDP-N-acetylmuramoylalanine--D-glutamate ligase: Rahaq_3733.
* UDP-N-acetylmuramoyl-L-alanyl-gamma-D-glutamyl-L-lysine + D-Alanyl-D-alanine => UDPMurNAc(oyl-L-Ala-D-gamma-Glu-L-Lys-D-Ala-D-Ala). ATP + UDP-N-acetylmuramoyl-L-alanyl-gamma-D-glutamyl-L-lysine + D-Alanyl-D-alanine <=> ADP + Orthophosphate + UDPMurNAc(oyl-L-Ala-D-gamma-Glu-L-Lys-D-Ala-D-Ala) (R04573, EC 6.3.2.10). Catalysed by UDP-N-acetylmuramoyl-tripeptide--D-alanyl-D-alanine ligase: Rahaq_3735.
* UDPMurNAc(oyl-L-Ala-D-gamma-Glu-L-Lys-D-Ala-D-Ala) + di-trans,poly-cis-Undecaprenyl phosphate => MurAc(oyl-L-Ala-D-gamma-Glu-L-Lys-D-Ala-D-Ala)-diphospho-undecaprenol. UDPMurNAc(oyl-L-Ala-D-gamma-Glu-L-Lys-D-Ala-D-Ala) + di-trans,poly-cis-Undecaprenyl phosphate <=> UMP + MurAc(oyl-L-Ala-D-gamma-Glu-L-Lys-D-Ala-D-Ala)-diphospho-undecaprenol (R05629, EC 2.7.8.13). Catalysed by phospho-N-acetylmuramoyl-pentapeptide-transferase: Rahaq_3734.
* MurAc(oyl-L-Ala-D-gamma-Glu-L-Lys-D-Ala-D-Ala)-diphospho-undecaprenol => Undecaprenyl-diphospho-N-acetylmuramoyl-(N-acetylglucosamine)-L-alanyl-gamma-D-glutamyl-L-lysyl-D-alanyl-D-alanine. MurAc(oyl-L-Ala-D-gamma-Glu-L-Lys-D-Ala-D-Ala)-diphospho-undecaprenol + UDP-N-acetyl-alpha-D-glucosamine <=> Undecaprenyl-diphospho-N-acetylmuramoyl-(N-acetylglucosamine)-L-alanyl-gamma-D-glutamyl-L-lysyl-D-alanyl-D-alanine + UDP (R05662, EC 2.4.1.227). Catalysed by UDP-N-acetylglucosamine--N-acetylmuramyl-(pentapeptide) pyrophosphoryl-undecaprenol N-acetylglucosamine transferase: Rahaq_3731.
* UDP-N-acetylmuramoyl-L-alanyl-D-glutamate => UDP-N-acetylmuramoyl-L-alanyl-gamma-D-glutamyl-meso-2,6-diaminopimelate. ATP + UDP-N-acetylmuramoyl-L-alanyl-D-glutamate + meso-2,6-Diaminoheptanedioate <=> ADP + Orthophosphate + UDP-N-acetylmuramoyl-L-alanyl-gamma-D-glutamyl-meso-2,6-diaminopimelate (R02788, EC 6.3.2.13). Catalysed by UDP-N-acetylmuramoyl-L-alanyl-D-glutamate--2,6-diaminopimelate ligase: Rahaq_3736.
* UDP-N-acetylmuramoyl-L-alanyl-gamma-D-glutamyl-meso-2,6-diaminopimelate + D-Alanyl-D-alanine => UDP-N-acetylmuramoyl-L-alanyl-D-glutamyl-6-carboxy-L-lysyl-D-alanyl-D-alanine. ATP + UDP-N-acetylmuramoyl-L-alanyl-gamma-D-glutamyl-meso-2,6-diaminopimelate + D-Alanyl-D-alanine <=> ADP + Orthophosphate + UDP-N-acetylmuramoyl-L-alanyl-D-glutamyl-6-carboxy-L-lysyl-D-alanyl-D-alanine (R04617, EC 6.3.2.10). Catalysed by UDP-N-acetylmuramoyl-tripeptide--D-alanyl-D-alanine ligase: Rahaq_3735.
* UDP-N-acetylmuramoyl-L-alanyl-D-glutamyl-6-carboxy-L-lysyl-D-alanyl-D-alanine + di-trans,poly-cis-Undecaprenyl phosphate => Undecaprenyl-diphospho-N-acetylmuramoyl-L-alanyl-D-glutamyl-meso-2,6-diaminopimeloyl-D-alanyl-D-alanine. UDP-N-acetylmuramoyl-L-alanyl-D-glutamyl-6-carboxy-L-lysyl-D-alanyl-D-alanine + di-trans,poly-cis-Undecaprenyl phosphate <=> UMP + Undecaprenyl-diphospho-N-acetylmuramoyl-L-alanyl-D-glutamyl-meso-2,6-diaminopimeloyl-D-alanyl-D-alanine (R05630, EC 2.7.8.13). Catalysed by phospho-N-acetylmuramoyl-pentapeptide-transferase: Rahaq_3734.
* Undecaprenyl-diphospho-N-acetylmuramoyl-L-alanyl-D-glutamyl-meso-2,6-diaminopimeloyl-D-alanyl-D-alanine => Undecaprenyl-diphospho-N-acetylmuramoyl-(N-acetylglucosamine)-L-alanyl-D-glutamyl-meso-2,6-diaminopimeloyl-D-alanyl-D-alanine. Undecaprenyl-diphospho-N-acetylmuramoyl-L-alanyl-D-glutamyl-meso-2,6-diaminopimeloyl-D-alanyl-D-alanine + UDP-N-acetyl-alpha-D-glucosamine <=> Undecaprenyl-diphospho-N-acetylmuramoyl-(N-acetylglucosamine)-L-alanyl-D-glutamyl-meso-2,6-diaminopimeloyl-D-alanyl-D-alanine + UDP (R05032, EC 2.4.1.227). Catalysed by UDP-N-acetylglucosamine--N-acetylmuramyl-(pentapeptide) pyrophosphoryl-undecaprenol N-acetylglucosamine transferase: Rahaq_3731.
* UDP-N-acetyl-3-(1-carboxyvinyl)-D-glucosamine => UDP-N-acetylmuramate. UDP-N-acetylmuramate + NADP+ <=> UDP-N-acetyl-3-(1-carboxyvinyl)-D-glucosamine + NADPH + H+ (R03192, EC 1.3.1.98). Catalysed by UDP-N-acetylmuramate dehydrogenase: Rahaq_4144.
* D-Alanine <=> D-Alanyl-D-alanine. ATP + 2 D-Alanine <=> ADP + Orthophosphate + D-Alanyl-D-alanine (R01150, EC 6.3.2.4). Catalysed by D-alanine-D-alanine ligase: Rahaq_3065, Rahaq_3729.
* trans,trans-Farnesyl diphosphate => di-trans,poly-cis-Undecaprenyl diphosphate. trans,trans-Farnesyl diphosphate + 8 Isopentenyl diphosphate <=> di-trans,poly-cis-Undecaprenyl diphosphate + 8 Diphosphate (R06447, EC 2.5.1.31). Catalysed by undecaprenyl diphosphate synthase: Rahaq_0868.
* di-trans,poly-cis-Undecaprenyl diphosphate => di-trans,poly-cis-Undecaprenyl phosphate. di-trans,poly-cis-Undecaprenyl diphosphate + H2O <=> di-trans,poly-cis-Undecaprenyl phosphate + Orthophosphate (R05627, EC 3.6.1.27). Catalysed by undecaprenyl-diphosphatase: Rahaq_0618; undecaprenyl-diphosphatase: Rahaq_2564.

## Other genes on the map
* Rahaq_3954: monofunctional biosynthetic peptidoglycan transglycosylase [K03814; EC 2.4.99.28]
* Rahaq_0263: penicillin-binding protein, 1A family [K05366; EC 2.4.99.28, 3.4.16.4]
* Rahaq_3658: penicillin-binding protein 1B [K05365; EC 2.4.99.28, 3.4.16.4]
* Rahaq_0246: penicillin-binding protein 1C [K05367; EC 2.4.99.28]
* Rahaq_3732: cell division protein FtsW [K03588; EC 2.4.99.28]
* Rahaq_3207: rod shape-determining protein RodA [K05837; EC 2.4.99.28]
* Rahaq_1017: penicillin-binding protein 2 [K05515; EC 3.4.16.4]
* Rahaq_3206: penicillin-binding protein 2 [K05515; EC 3.4.16.4]
* Rahaq_1302: Peptidoglycan glycosyltransferase [K03587; EC 3.4.16.4]
* Rahaq_3737: Peptidoglycan glycosyltransferase [K03587; EC 3.4.16.4]
* Rahaq_2242: Beta-lactamase [K07258; EC 3.4.16.4]
* Rahaq_2565: Beta-lactamase [K07258; EC 3.4.16.4]
* Rahaq_3209: Beta-lactamase [K07258; EC 3.4.16.4]
* Rahaq_0476: D-alanyl-D-alanine carboxypeptidase/D-alanyl-D-alanine-endopeptidase [K07259; EC 3.4.16.4, 3.4.21.-]
* Rahaq_0795: peptidase M15B and M15C DD-carboxypeptidase VanY/endolysin [K07260; EC 3.4.17.14]
